# Vesicle trafficking > post-Golgi trafficking > vesicle tethering > RAB-GTPase membrane association > RAB-GTPase geranylgeranyltransferase (RGT) complex > accessory subunit

Organism: Brassica oleracea
Source: MapMan bin assignment (PLAZA 5.0)

Genes assigned to this bin (1):
- BolC5t34729H

Identifier: 22.3.4.4.1.3
Parent bin: Vesicle trafficking > post-Golgi trafficking > vesicle tethering > RAB-GTPase membrane association > RAB-GTPase geranylgeranyltransferase (RGT) complex
